# Chromatin organisation > nucleosome remodeling > ISWI chromatin remodeling complexes > ISWI-CDD complex > component DDW

Organism: Helianthus annuus
Source: MapMan bin assignment (PLAZA 5.0)

Genes assigned to this bin (1):
- HanXRQChr02g0043081

Identifier: 12.4.2.4.2
Parent bin: Chromatin organisation > nucleosome remodeling > ISWI chromatin remodeling complexes > ISWI-CDD complex
